A KEGG organism pathway
Organism: Blastomyces gilchristii (Eukaryotes > Fungi > Ascomycetes > Eurotiomycetes)
Derived from the reference map by orthology, which does not show that the pathway is active here.

## Reaction sequence 1
1. 3-Phospho-D-glycerate => 3-Phosphonooxypyruvate. 3-Phospho-D-glycerate + NAD+ <=> 3-Phosphonooxypyruvate + NADH + H+ (R01513, EC 1.1.1.95). Catalysed by D-3-phosphoglycerate dehydrogenase / 2-oxoglutarate reductase: BDBG_04335, BDBG_07656.
2. 3-Phosphonooxypyruvate => O-Phospho-L-serine. O-Phospho-L-serine + 2-Oxoglutarate <=> 3-Phosphonooxypyruvate + L-Glutamate (R04173, EC 2.6.1.52). Catalysed by phosphoserine aminotransferase: BDBG_09385.
3. O-Phospho-L-serine => L-Serine. O-Phospho-L-serine + H2O <=> L-Serine + Orthophosphate (R00582, EC 3.1.3.3). Catalysed by phosphoserine phosphatase: BDBG_06712.

## Reaction sequence 2 (genes listed for only part of it)
1. Formaldehyde => Glycerone. Reaction R01440. No gene is listed for this step.
2. Glycerone => Glycerone phosphate. ATP + Glycerone <=> ADP + Glycerone phosphate (R01011, EC 2.7.1.29). Catalysed by triose/dihydroxyacetone kinase / FAD-AMP lyase (cyclizing): BDBG_08255.
3. Glycerone phosphate <=> D-Fructose 1,6-bisphosphate. D-Fructose 1,6-bisphosphate <=> Glycerone phosphate + D-Glyceraldehyde 3-phosphate (R01068, EC 4.1.2.13). Catalysed by fructose-bisphosphate aldolase, class II: BDBG_03408, BDBG_06263.
4. D-Fructose 1,6-bisphosphate => D-Fructose 6-phosphate. D-Fructose 1,6-bisphosphate + H2O <=> D-Fructose 6-phosphate + Orthophosphate (R00762, EC 3.1.3.11). Catalysed by fructose-1,6-bisphosphatase I: BDBG_06849.

## Further reactions
* Glycine => L-Serine. 5,10-Methylenetetrahydrofolate + Glycine + H2O <=> Tetrahydrofolate + L-Serine (R00945, EC 2.1.2.1). Catalysed by glycine hydroxymethyltransferase: BDBG_00472, BDBG_08194.
* L-Serine => Hydroxypyruvate. L-Serine + Glyoxylate <=> Hydroxypyruvate + Glycine (R00588, EC 2.6.1.45). Catalysed by alanine-glyoxylate transaminase / serine-glyoxylate transaminase / serine-pyruvate transaminase: BDBG_02378.
* 2-Phospho-D-glycerate <=> Phosphoenolpyruvate. 2-Phospho-D-glycerate <=> Phosphoenolpyruvate + H2O (R00658, EC 4.2.1.11). Catalysed by enolase 1/2/3: BDBG_01800.
* Acetate <=> Acetyl phosphate. ATP + Acetate <=> ADP + Acetyl phosphate (R00315, EC 2.7.2.1). Catalysed by acetate kinase: BDBG_02912.
* Acetate <=> Acetyl-CoA. ATP + Acetate + CoA <=> AMP + Diphosphate + Acetyl-CoA (R00235, EC 6.2.1.1). Catalysed by acetyl-CoA synthetase: BDBG_03483.
* D-Fructose 6-phosphate => D-Fructose 1,6-bisphosphate. ATP + D-Fructose 6-phosphate <=> ADP + D-Fructose 1,6-bisphosphate (R00756, EC 2.7.1.11). Catalysed by 6-phosphofructokinase 1: BDBG_08711.
* L-Serine => 5,10-Methylenetetrahydromethanopterin. L-Serine + 5,6,7,8-Tetrahydromethanopterin <=> 5,10-Methylenetetrahydromethanopterin + Glycine + H2O (R09099, EC 2.1.2.1). Catalysed by glycine hydroxymethyltransferase: BDBG_00472, BDBG_08194.
* 2-Phospho-D-glycerate <=> 3-Phospho-D-glycerate (R01518, EC 5.4.2.12). Catalysed by 2,3-bisphosphoglycerate-independent phosphoglycerate mutase: BDBG_00474.
* Formate => CO2. Formate + NAD+ <=> H+ + CO2 + NADH (R00519, EC 1.17.1.9). Catalysed by formate dehydrogenase: BDBG_07692.
* S-(Hydroxymethyl)glutathione => S-Formylglutathione. S-(Hydroxymethyl)glutathione + NAD+ <=> S-Formylglutathione + NADH + H+ (R06983, EC 1.1.1.284). Catalysed by S-(hydroxymethyl)glutathione dehydrogenase / alcohol dehydrogenase: BDBG_00719.
* S-Formylglutathione => Formate. S-Formylglutathione + H2O <=> Formate + Glutathione (R00527, EC 3.1.2.12). Catalysed by S-formylglutathione hydrolase: BDBG_04544.
* Methanol => Formaldehyde. Methanol + Oxygen <=> Formaldehyde + Hydrogen peroxide (R00608, EC 1.1.3.13). Catalysed by alcohol oxidase: BDBG_06282.

## Compounds on the reference map, across all species
CO2; Pyruvate; Acetyl-CoA; Acetate; Oxaloacetate; Glycine; Glyoxylate; Formate; L-Serine; Formaldehyde; Phosphoenolpyruvate; L-Tyrosine; D-Fructose 6-phosphate; Tetrahydrofolate; Glycerone phosphate; D-Glyceraldehyde 3-phosphate; Methanol; 5,10-Methylenetetrahydrofolate; (S)-Malate; Hydroxypyruvate; Glycerone; 3-Phospho-D-glycerate; D-Ribulose 5-phosphate; Methylamine; Acetyl phosphate; D-Xylulose 5-phosphate; CO; D-Glycerate; 2-Oxoadipate; D-Fructose 1,6-bisphosphate; Tyramine; Dimethylamine; Trimethylamine; Sulfoacetaldehyde; 2-Phospho-D-glycerate; Methanofuran; Coenzyme F420; Formylmethanofuran; O-Phospho-L-serine; S-Formylglutathione; N-Methyl-L-glutamate; Reduced coenzyme F420; Trimethylamine N-oxide; 5,6,7,8-Tetrahydromethanopterin; 5-Formyl-5,6,7,8-tetrahydromethanopterin; Methane; 3-Phosphonooxypyruvate; Coenzyme M; 2-(Methylthio)ethanesulfonate; 5,10-Methenyltetrahydromethanopterin; L-Malyl-CoA; 5,10-Methylenetetrahydromethanopterin; 5-Methyl-5,6,7,8-tetrahydromethanopterin; Coenzyme B; 5-Amino-6-(1-D-ribitylamino)uracil; Coenzyme M 7-mercaptoheptanoylthreonine-phosphate heterodisulfide; 3-Sulfopyruvate; D-arabino-Hex-3-ulose 6-phosphate; (2R)-O-Phospho-3-sulfolactate; (2R)-3-Sulfolactate; S-(Hydroxymethyl)glutathione; (R)-(Homo)2-citrate; 2-Oxopimelate; 2-Oxosuberate; 7-Oxoheptanoic acid; 7-Mercaptoheptanoic acid; 7-Mercaptoheptanoylthreonine; (-)-threo-Iso(homo)2-citrate; (R)-(Homo)3-citrate; (-)-threo-Iso(homo)3-citrate; 5-Methyl-H4SPT; Tetrahydrosarcinapterin; Coenzyme F420-3; Coenzyme F420-1; Coenzyme F420-0; 7,8-Didemethyl-8-hydroxy-5-deazariboflavin; (2S)-Lactyl-2-diphospho-5'-guanosine; (2S)-2-Phospholactate; cis-(Homo)2-aconitate; cis-(Homo)3-aconitate; gamma-Glutamyltyramine; (5-Formylfuran-3-yl)methyl phosphate; [5-(Aminomethyl)furan-3-yl]methyl phosphate; [5-(Aminomethyl)furan-3-yl]methyl diphosphate; (4-{4-[2-(gamma-L-Glutamylamino)ethyl]phenoxymethyl}furan-2-yl)methanamine; 5-Amino-5-(4-hydroxybenzyl)-6-(D-ribitylimino)-5,6-dihydrouracil; Dehydro coenzyme F420-0; Enolpyruvoyl-2-diphospho-5'-guanosine

This pathway is Methane metabolism - Blastomyces gilchristii.
KEGG pathway bgh00680
Class: Metabolism > Energy metabolism

Methane is metabolized principally by methanotrophs and methanogens in the global carbon cycle. Methanotrophs consume methane as the only source of carbon, while methanogens produce methane as a metabolic byproduct. Methylotrophs, which are microorganisms that can obtain energy for growth by oxidizing one-carbon compounds, such as methanol and methane, are situated between methanotrophs and methanogens. Methanogens can obtain energy for growth by converting a limited number of substrates to methane under anaerobic conditions. Three types of methanogenic pathways are known: CO2 to methane, methanol to methane, and acetate to methane. Methanogens use 2-mercaptoethanesulfonate (CoM; coenzyme M) as the terminal methyl carrier in methanogenesis and have four enzymes for CoM biosynthesis. Coenzyme B-Coenzyme M heterodisulfide reductase (Hdr), requiring for the final reaction steps of methanogenic pathway, is divided into two types: cytoplasmic HdrABC in most methanogens and membrane-bound HdrED in Methanosarcina species. In methanotrophs and methyltrophs methane is oxidized to form formaldehyde, which is at the diverging point for further oxidation to CO2 for energy source and assimilation for biosynthesis. There are three pathways that convert formaldehyde to C2 or C3 compounds: serine pathway, ribulose monophosphate pathway, and xylulose monophosphate pathway. The first two pathways are found in prokaryotes and the third is found in yeast. As a special case of methylotrophs, various amines can be used as carbon sources in trimethylamine metabolism.

## Modules complete in this genome
* Serine biosynthesis, glycerate-3P => serine (M00020)

## Related pathways
* Glycolysis / Gluconeogenesis; Pentose phosphate pathway; Glycine, serine and threonine metabolism; Lysine biosynthesis; Glyoxylate and dicarboxylate metabolism; Riboflavin metabolism; Folate biosynthesis; Nitrogen metabolism; Sulfur metabolism
